UMP biosynthesis via salvage pathway in Methylorubrum populi BJ001

Class: Pyrimidine metabolism. Proteins placed by automatic annotation (unreviewed entries).

Sub-pathway: UMP from uracil
Step 1 of 1: uracil phosphoribosyltransferase (EC 2.4.2.9). Genes: upp (Mpop_1694, B1ZHB7)
  UMP + diphosphate = 5-phospho-alpha-D-ribose 1-diphosphate + uracil [RHEA:13017]
